AGORA2 Prevotella copri CB7 DSM 18205: CoA synthesis
Organism: Prevotella copri CB7 DSM 18205
10 reactions and 14 genes.
Reactions are grouped by the subsystem they have in other AGORA2 strains.

1. acyl-carrier protein synthase, EC 2.7.8.7
   apoprotein + CoA => acyl carrier protein + H+ + adenosine 3,5-bismonophosphate(4-)  (cytoplasm)
   MetaNetX MNXR81542

2. 3-methyl-2-oxobutanoate hydroxymethyltransferase, EC 2.1.2.11
   3-methyl-2-oxobutanoate + H2O + 5,10-Methylenetetrahydrofolate => 2-Dehydropantoate + 5,6,7,8-Tetrahydrofolate  (cytoplasm)
   Genes: 537011.5.peg.2467 or 537011.5.peg.3087
   MetaNetX MNXR3626

3. 2 dehydropantoate 2 reductase, EC 1.1.1.169
   2-Dehydropantoate + H+ + NADPH <=> NADP+ + (R)-Pantoate  (cytoplasm)
   Genes: 537011.5.peg.1331 or 537011.5.peg.3673
   MetaNetX MNXR1788

4. pantothenate synthase, EC 6.3.2.1
   beta-alanine + ATP + (R)-Pantoate => AMP + H+ + (R)-Pantothenate + Diphosphate  (cytoplasm)
   Genes: 537011.5.peg.2417 or 537011.5.peg.3291
   MetaNetX MNXR4088

5. Pantothenate Kinase, EC 2.7.1.33
   ATP + (R)-Pantothenate => D-4-Phosphopantothenate + ADP + H+  (cytoplasm)
   Genes: 537011.5.peg.1283 or 537011.5.peg.4829
   Rhea 16376; KEGG R03018; MetaNetX MNXR103050

6. Phosphopantothenate-Cysteine Ligase, EC 6.3.2.-, 6.3.2.5
   D-4-Phosphopantothenate + ATP + L-cysteine => N-((R)-4-Phosphopantothenoyl)-L-cysteine + AMP + H+ + Diphosphate  (cytoplasm)
   Genes: 537011.5.peg.2169 or 537011.5.peg.2995
   Rhea 25159; KEGG R04230; MetaNetX MNXR103120

7. Phosphopantothenoylcysteine Decarboxylase, EC 4.1.1.36
   N-((R)-4-Phosphopantothenoyl)-L-cysteine + H+ => CO2 + Pantetheine 4-phosphate  (cytoplasm)
   Genes: 537011.5.peg.2169 or 537011.5.peg.2995
   Rhea 16796; KEGG R03269; MetaNetX MNXR103098

8. Phosphopantetheine Adenylyltransferase (Ec 2.7.7.3)
   ATP + H+ + Pantetheine 4-phosphate => Dephospho-CoA + Diphosphate  (cytoplasm)
   Genes: 537011.5.peg.4994 or 537011.5.peg.917
   MetaNetX MNXR4514

9. Dephospho Coenzyme A Kinase, EC 2.7.1.24
   ATP + Dephospho-CoA => ADP + CoA + H+  (cytoplasm)
   Genes: 537011.5.peg.119 or 537011.5.peg.3619
   Rhea 18248; KEGG R00130; MetaNetX MNXR97762

10. (R)-4-Phosphopantothenate:L-Cysteine Ligase Ec:6.3.2.5
   D-4-Phosphopantothenate + CTP + L-cysteine => N-((R)-4-Phosphopantothenoyl)-L-cysteine + CMP + H+ + Diphosphate  (cytoplasm)
   Genes: 537011.5.peg.2169 or 537011.5.peg.2995
   MetaNetX MNXR4400

Genes: 537011.5.peg.119, 537011.5.peg.3619, 537011.5.peg.1331, 537011.5.peg.3673, 537011.5.peg.2467, 537011.5.peg.3087, 537011.5.peg.2417, 537011.5.peg.3291, 537011.5.peg.1283, 537011.5.peg.4829, 537011.5.peg.2169, 537011.5.peg.2995, 537011.5.peg.4994, 537011.5.peg.917